Organism: Bisbaumannia pacifica. Proteins placed by automatic annotation (unreviewed entries).

Sub-pathway: L-serine from 3-phospho-D-glycerate
Step 1 of 3: phosphoglycerate dehydrogenase (EC 1.1.1.95); 2-oxoglutarate reductase (EC 1.1.1.399). Genes: serA (HPA02_28190, A0A510XAS9)
  (2R)-3-phosphoglycerate + NAD(+) = 3-phosphooxypyruvate + NADH + H(+) [RHEA:12641]
  (R)-2-hydroxyglutarate + NAD(+) = 2-oxoglutarate + NADH + H(+) [RHEA:49612]
Step 2 of 3: phosphoserine transaminase (EC 2.6.1.52). Genes: serC (HPA02_24390, A0A510X9N6)
  O-phospho-L-serine + 2-oxoglutarate = 3-phosphooxypyruvate + L-glutamate [RHEA:14329]
  4-(phosphooxy)-L-threonine + 2-oxoglutarate = (R)-3-hydroxy-2-oxo-4-phosphooxybutanoate + L-glutamate [RHEA:16573]
Step 3 of 3: phosphoserine phosphatase (EC 3.1.3.3). Genes: HPA02_22170 (A0A510X959)
  O-phospho-L-serine + H2O = L-serine + phosphate [RHEA:21208]
  O-phospho-D-serine + H2O = D-serine + phosphate [RHEA:24873]

Pathway: L-serine biosynthesis (amino-acid biosynthesis) in Bisbaumannia pacifica.
